One subsystem of EMBL GEMs Perlucidibaca aquatica BK296, a genome-scale metabolic model of Perlucidibaca aquatica BK296: 14 reactions and 12 genes.
The model file names no subsystems; reactions are grouped by the subsystem or pathway that their identifiers have in BiGG, VMH, KEGG or MetaCyc, so a group may be only a fragment of its pathway.

1. Adenosylhomocysteinase, EC 3.3.1.1
   S-Adenosyl-L-homocysteine + H2O <=> Adenosine + L-Homocysteine  (cytosol)
   Genes: WP_068857936.1

2. Methionine synthase, EC 2.1.1.13
   5-Methyltetrahydrofolate + L-Homocysteine => H+ + L-Methionine + 5,6,7,8-Tetrahydrofolate  (cytosol)
   Genes: WP_068859437.1 or WP_094078667.1

3. Methionine adenosyltransferase, EC 2.5.1.6
   ATP + H2O + L-Methionine => S-Adenosyl-L-methionine + Phosphate + Diphosphate  (cytosol)
   Genes: WP_068857942.1

4. Methionine g lyase, EC 4.4.1.11
   H2O + L-Methionine => 2-Oxobutanoate + Ammonium + Methanethiol  (cytosol)
   Genes: WP_068858749.1

5. Methionine oxidation (spontaneous)
   Hydrogen peroxide + L-Methionine => H2O + L-Methionine Sulfoxide  (cytosol)
   Genes: none (spontaneous)

6. L-methionine-S-oxide reductase, EC 1.8.4.14
   L-Methionine Sulfoxide + Reduced thioredoxin => H2O + L-Methionine + Oxidized thioredoxin  (cytosol)
   Genes: WP_068857635.1 or (WP_068857570.1 and WP_068857635.1)

7. Methionine oxidation 2 (spontaneous)
   Hydrogen peroxide + L-Methionine => H2O + L-methionine-R-sulfoxide  (cytosol)
   Genes: none (spontaneous)

8. L-methionine-R-sulfoxide reductase, EC 1.8.4.14
   L-methionine-R-sulfoxide + Reduced thioredoxin => H2O + L-Methionine + Oxidized thioredoxin  (cytosol)
   Genes: WP_068857635.1 or WP_068858909.1 or (WP_068857570.1 and WP_068858909.1)

9. METS, EC 2.1.1.13
   5-Methyltetrahydrofolate + L-Homocysteine => L-Methionine + 5,6,7,8-Tetrahydrofolate  (cytosol)
   Genes: WP_094078667.1

10. S-adenosylhomocysteine nucleosidase, EC 3.2.2.9
   S-Adenosyl-L-homocysteine + H2O => Adenine + S-Ribosyl-L-homocysteine  (cytosol)
   Genes: WP_068860889.1

11. Homoserine O trans acetylase, EC 2.3.1.31
   Acetyl-CoA + L-Homoserine <=> CoA + O Acetyl L homoserine  (cytosol)
   Genes: WP_068857842.1 and WP_068857843.1

12. Metb1, EC 2.5.1.48
   L-Cysteine + O Acetyl L homoserine => Acetate + L-Cystathionine + H+  (cytosol)

13. Cystathionine b-lyase, EC 4.4.1.8
   L-Cystathionine + H2O => L-Homocysteine + Ammonium + Pyruvate  (cytosol)
   Genes: WP_068858448.1 or WP_068858749.1

14. Homoserine O-succinyltransferase, EC 2.3.1.46
   L-Homoserine + Succinyl-CoA => CoA + O-Succinyl-L-homoserine  (cytosol)

Subsystem: Methionine Metabolism